Organism: Musa acuminata
Source: MapMan bin assignment (PLAZA 5.0)

Component (5):
Ma06_g11490, Ma08_g09650, Ma10_g19530, Ma10_g25530, Ma11_g05690

GTPase component (1):
Ma03_g07800

MapMan bin: Protein biosynthesis > mRNA quality control > NMD Nonsense-Mediated Decay > eRF1-eRF3 aberrant mRNA detection complex
Identifier: 17.3.2.1
Parent bin: Protein biosynthesis > mRNA quality control > NMD Nonsense-Mediated Decay
Child terms with annotated genes: Protein biosynthesis > mRNA quality control > NMD Nonsense-Mediated Decay > eRF1-eRF3 aberrant mRNA detection complex > component eRF1 (5); Protein biosynthesis > mRNA quality control > NMD Nonsense-Mediated Decay > eRF1-eRF3 aberrant mRNA detection complex > GTPase component eRF3 (1)
